L-tryptophan biosynthesis in Corynebacterium anserum

Class: Amino-acid biosynthesis. Proteins placed by automatic annotation (unreviewed entries).

Sub-pathway: L-tryptophan from chorismate
Step 1 of 5: anthranilate synthase (EC 4.1.3.27). Genes: trpE (GP473_03680, A0A7G7YN29)
  chorismate + L-glutamine = anthranilate + pyruvate + L-glutamate + H(+) [RHEA:21732]
Step 2 of 5: anthranilate phosphoribosyltransferase (EC 2.4.2.18). Genes: trpD (GP473_03285, A0A7G7YMV8)
  N-(5-phospho-beta-D-ribosyl)anthranilate + diphosphate = 5-phospho-alpha-D-ribose 1-diphosphate + anthranilate [RHEA:11768]
Step 4 of 5: indole-3-glycerol-phosphate synthase (EC 4.1.1.48). Genes: trpC (GP473_03690, A0A7G7YN31)
  1-(2-carboxyphenylamino)-1-deoxy-D-ribulose 5-phosphate + H(+) = (1S,2R)-1-C-(indol-3-yl)glycerol 3-phosphate + CO2 + H2O [RHEA:23476]
Step 5 of 5: tryptophan synthase (EC 4.2.1.20). Genes: trpA (GP473_03700, A0A7G7YN32), trpB (GP473_03695, A0A7G7YQY4)
  (1S,2R)-1-C-(indol-3-yl)glycerol 3-phosphate + L-serine = D-glyceraldehyde 3-phosphate + L-tryptophan + H2O [RHEA:10532]
